Organism: Sporosarcina psychrophila DSM 6497, genome GCF_001590685.1 (Bacilli); 7 of 12 orthologous groups of one pathway present.

- RlmH, 23S rRNA pseudoU1915 N3-methylase RlmH (COG1576; EC 2.1.1.177): AZE41_RS00245 (WP_067204158.1, 159 aa)
- RlmK, 23S rRNA G2069 N7-methylase RlmK or C1962 C5-methylase RlmI (COG1092; EC 2.1.1.264): AZE41_RS01870 (WP_067204951.1, 400 aa)
- RlmL, 23S rRNA G2445 N2-methylase RlmL (COG0116; EC 2.1.1.173): AZE41_RS13305 (WP_067210287.1, 375 aa)
- RlmN, 23S rRNA A2503 and tRNA A37 adenine C2-methylase RlmN (COG0820; EC 2.1.1.192): AZE41_RS06665 (WP_067207103.1, 354 aa)
- RluA, 23S rRNA- or tRNA-specific pseudouridine synthase RluA (COG0564; EC 5.4.99.28;EC 5.4.99.29): AZE41_RS03920 (WP_067205872.1, 283 aa), AZE41_RS06545 (WP_067207048.1, 302 aa), AZE41_RS15935 (WP_067211434.1, 308 aa), AZE41_RS16840 (WP_197485334.1, 318 aa)
- MrnC, 23S rRNA maturation mini-RNase III (COG1939; EC 3.1.26.-): AZE41_RS01340 (WP_067204700.1, 143 aa)
- YhaM, 23S rRNA maturation 3'-5' exoribonuclease YhaM (COG3481): AZE41_RS04040 (WP_067205928.1, 312 aa)
Not found in this genome: RlmE (COG0293), RlmF (COG3129), RlmJ (COG2961), RlmM (COG2933), RlhA (COG0826)

Pathway or system: 23S rRNA modification.
